Protein ubiquitination in Clarias magur

Class: Protein modification. Proteins placed by automatic annotation (unreviewed entries).

Member: non-specific serine/threonine protein kinase (EC 2.7.11.1). Genes: DAT39_006942 (A0A8J4U9Y2)
  L-threonyl-[protein] + ATP = O-phospho-L-threonyl-[protein] + ADP + H(+) [RHEA:46608]
  L-seryl-[protein] + ATP = O-phospho-L-seryl-[protein] + ADP + H(+) [RHEA:17989]
Member: [histone H3]-trimethyl-L-lysine(9) demethylase (EC 1.14.11.66). Genes: DAT39_000438 (A0A8J5CFU9)
  N(6),N(6),N(6)-trimethyl-L-lysyl(9)-[histone H3] + 2 2-oxoglutarate + 2 O2 = N(6)-methyl-L-lysyl(9)-[histone H3] + 2 formaldehyde + 2 succinate + 2 CO2 [RHEA:60200]
Other members. Genes: keap1 (A0A455M012), DAT39_021795 (A0A8J4T3Z4), rnf114 (DAT39_019843, A0A8J4T6S6), rbck1 (DAT39_019691, A0A8J4T724), DAT39_019548 (A0A8J4T7A2), herc2 (DAT39_017252, A0A8J4TCW6), DAT39_017080 (A0A8J4TDE9), rnf5 (DAT39_015716, A0A8J4TFQ1), DAT39_018724 (A0A8J4TJ59), cblc (DAT39_010876, A0A8J4TK09), cul1 (DAT39_016331, A0A8J4TNL5), march4 (DAT39_018735, A0A8J4TPB0), anapc5 (DAT39_014455, A0A8J4TR50), uba1 (DAT39_006829, A0A8J4TSH2), DAT39_008717 (A0A8J4TTI9), smurf2 (DAT39_023258, A0A8J4TVZ9), DAT39_010452 (A0A8J4TXA0), asb7 (DAT39_004124, A0A8J4TY04), DAT39_022261 (A0A8J4TZY6), DAT39_006507 (A0A8J4U196), itchb (DAT39_021370, A0A8J4U1E0), spsb1 (DAT39_005577, A0A8J4U538), ttc3 (DAT39_017658, A0A8J4U5R4), asb3 (DAT39_002826, A0A8J4U6G1), huwe1 (DAT39_018068, A0A8J4U7B1), DAT39_007438 (A0A8J4U8S6), rad18 (DAT39_000884, A0A8J4U8W9), cul4a (DAT39_007653, A0A8J4U984), cbl (DAT39_008299, A0A8J4UAA0), uba7 (DAT39_005996, A0A8J4UAF7), cul2 (DAT39_005033, A0A8J4UBK8), cul1a (DAT39_007406, A0A8J4UBM2), ubr3 (DAT39_004421, A0A8J4UCD1), chfr (DAT39_016612, A0A8J4UCJ6), DAT39_015280 (A0A8J4UCJ9), DAT39_005458 (A0A8J4UCN2), mylipa (DAT39_016424, A0A8J4UCS4), DAT39_014266 (A0A8J4UCS6), znrf3 (DAT39_003923, A0A8J4UCW3), DAT39_006171 (A0A8J4UDE1), DAT39_002797 (A0A8J4UDZ7), march9 (DAT39_012833, A0A8J4UED8), keap1b (DAT39_005277, A0A8J4UEH6), DAT39_004997 (A0A8J4UEQ4), DAT39_014189 (A0A8J4UEU6), fbxl5 (DAT39_012997, A0A8J4UGJ8), trip12 (DAT39_002477, A0A8J4UGL4), DAT39_003965 (A0A8J4UGW2), fbxo9 (DAT39_009918, A0A8J4UHR6), rbck1 (DAT39_001472, A0A8J4UHY9), DAT39_003168 (A0A8J4UI32), rnf8 (DAT39_011670, A0A8J4UIU5), fbxo32 (DAT39_010312, A0A8J4UL44), DAT39_012262 (A0A8J4UMK0), klhl15 (DAT39_010603, A0A8J4UN47), dtx3 (DAT39_003544, A0A8J4UN96), hectd1 (DAT39_010169, A0A8J4UNH0), DAT39_002329 (A0A8J4UPQ4), mylipb (DAT39_010299, A0A8J4UPW7), rnf2 (DAT39_004050, A0A8J4USK2), fbxo31 (DAT39_006390, A0A8J4UUC2), DAT39_004674 (A0A8J4UW98), mkrn1 (DAT39_001870, A0A8J4UWG3), march4 (DAT39_001061, A0A8J4UXF4), DAT39_003020 (A0A8J4UZQ5), DAT39_017754 (A0A8J4WTQ6), wsb1 (DAT39_017759, A0A8J4WVC6), prkn (DAT39_017239, A0A8J4WWA4), cul3 (DAT39_016254, A0A8J4WWN3), cul4b (DAT39_014910, A0A8J4WXS3), prpf19 (DAT39_013370, A0A8J4WYU1), fbxo45 (DAT39_010316, A0A8J4X019), ripk1l (DAT39_011447, A0A8J4X093), uba6 (DAT39_018557, A0A8J4X2T5), cblb (DAT39_018467, A0A8J4X2V1), dnah12 (DAT39_006816, A0A8J4X3N0), socs6a (DAT39_009794, A0A8J4X3P5), DAT39_005337 (A0A8J4X5T4), mib1 (DAT39_007373, A0A8J4X5Z9), DAT39_015223 (A0A8J4X6E8), dcaf13 (DAT39_006015, A0A8J4X793), klhl22 (DAT39_002919, A0A8J4X7J9), socs2b (DAT39_005351, A0A8J4X7Q7), mkrn2 (DAT39_001551, A0A8J4X8T8), RNF168 (DAT39_012582, A0A8J4X8Y3), smurf1 (DAT39_011048, A0A8J4XAA9), cbll1 (DAT39_001865, A0A8J4XAZ4), tiparp (DAT39_017217, A0A8J4XBW9), fance (DAT39_015033, A0A8J4XCG7), DAT39_014737 (A0A8J4XCJ7), DAT39_007619 (A0A8J4XCP6), smurf2 (DAT39_012492, A0A8J4XDB8), DAT39_005557 (A0A8J4XDN5), nedd4l (DAT39_009479, A0A8J4XE38), dcaf11 (DAT39_009105, A0A8J4XE81), syvn1 (DAT39_003571, A0A8J4XER3), wwp1 (DAT39_005046, A0A8J4XFN4), smurf2 (DAT39_002096, A0A8J4XGB8), socs7 (DAT39_000261, A0A8J4XH60), ubr1 (DAT39_000574, A0A8J5C959)
